Glycosaminoglycan biosynthesis - keratan sulfate - Lemur catta (Ring-tailed lemur)
KEGG pathway lcat00533
Organism: Lemur catta (Ring-tailed lemur) (Eukaryotes > Animals > Mammals > Primates)
Derived from the reference map by orthology, which does not show that the pathway is active here.
Class: Metabolism > Glycan biosynthesis and metabolism

Genes
- FUT8 (123647776): alpha-(1,6)-fucosyltransferase isoform X1 [K00717; EC 2.4.1.68]
- B3GNT2 (123636957): N-acetyllactosaminide beta-1,3-N-acetylglucosaminyltransferase 2 [K00741; EC 2.4.1.149]
- ST3GAL1 (123644309): CMP-N-acetylneuraminate-beta-galactosamide- alpha-2,3-sialyltransferase 1 [K00780; EC 2.4.3.2, 2.4.3.4]
- ST3GAL3 (123634239): CMP-N-acetylneuraminate-beta-1,4-galactoside alpha-2,3-sialyltransferase isoform X1 [K00781; EC 2.4.3.6]
- CHST1 (123642633): carbohydrate sulfotransferase 1 [K01022; EC 2.8.2.21]
- ST3GAL2 (123625449): CMP-N-acetylneuraminate-beta-galactosamide- alpha-2,3-sialyltransferase 2 isoform X1 [K03368; EC 2.4.3.2, 2.4.3.4]
- CHST2 (123630137): carbohydrate 6-sulfotransferase 2 [K04745; EC 2.8.2.-]
- CHST4 (123625090): carbohydrate 6-sulfotransferase 4 [K04746; EC 2.8.2.-]
- B4GALT1 (123646221): beta-1,4-galactosyltransferase 1 [K07966; EC 2.4.1.22, 2.4.1.90, 2.4.1.38, 2.4.1.-]
- B4GALT2 (123634234): beta-1,4-galactosyltransferase 2 isoform X1 [K07967; EC 2.4.1.22, 2.4.1.90, 2.4.1.38, 2.4.1.-]
- B4GALT3 (123635216): beta-1,4-galactosyltransferase 3 isoform X1 [K07968; EC 2.4.1.90, 2.4.1.38, 2.4.1.-]
- B4GALT4 (123630518): beta-1,4-galactosyltransferase 4 isoform X1 [K07969; EC 2.4.1.90, 2.4.1.275, 2.4.1.-]
- B3GNT7 (123643853): beta-1,3-N-acetylglucosaminyltransferase 7 [K09664; EC 2.4.1.-]
- 123625422: carbohydrate 6-sulfotransferase 6 [K09671; EC 2.8.2.-]
